Murein Biosynthesis in Altererythrobacter namhicola JCM 16345
Subsystem of EMBL GEMs Altererythrobacter namhicola JCM 16345, a genome-scale metabolic model of Altererythrobacter namhicola JCM 16345. It holds 12 reactions and 6 genes.
The model file names no subsystems; reactions are grouped by the subsystem or pathway that their identifiers have in BiGG, VMH, KEGG or MetaCyc, so a group may be only a fragment of its pathway.

reaction | equation | compartment | EC | gene rule | PMID
Murein D,D-carboxypeptidase (murein5p3p) (periplasm) | H2O + Two linked disacharide pentapeptide and tripeptide murein units (uncrosslinked, middle of chain) => D-Alanine + Two linked disacharide tetrapeptide and tripeptide murein units (uncrosslinked, middle of chain) | periplasm | 3.4.16.4 | WP_067787666.1 | -
Murein L,D-carboxypeptidase (murein4p3p) (periplasm) | H2O + Two linked disacharide tetrapeptide and tripeptide murein units (uncrosslinked, middle of chain) => D-Alanine + Two linked disacharide tripeptide murein units (uncrosslinked, middle of chain) | periplasm | 3.4.17.13 | - | -
Murein polymerizing transglycosylase | 2 Undecaprenyl-diphospho-N-acetylmuramoyl-(N-acetylglucosamine)-L-ala-D-glu-meso-2,6-diaminopimeloyl-D-ala-D-ala [cytosol] => 2 H+ [cytosol] + 2 Undecaprenyl diphosphate [cytosol] + Two linked disacharide pentapeptide murein units (uncrosslinked, middle of chain) [periplasm] | several | - | WP_067786187.1 or WP_083989380.1 | -
Murein crosslinking transpeptidase 1A:(A2pm->D-ala) (periplasm) | Two linked disacharide pentapeptide murein units (uncrosslinked, middle of chain) => D-Alanine + Two disacharide linked murein units, pentapeptide crosslinked tetrapeptide (A2pm->D-ala) (middle of chain) | periplasm | - | WP_083989348.1 or WP_083989677.1 | -
Murein D,D-carboxypeptidase (murein5px4p) (periplasm) | H2O + Two disacharide linked murein units, pentapeptide crosslinked tetrapeptide (A2pm->D-ala) (middle of chain) => D-Alanine + Two disacharide linked murein units, tetrapeptide corsslinked tetrapeptide (A2pm->D-ala) (middle of chain) | periplasm | 3.4.16.4 | WP_067787666.1 | -
Murein crosslinking transpeptidase 1B:(A2pm->A2pm) (periplasm) | Two linked disacharide pentapeptide murein units (uncrosslinked, middle of chain) => D-Alanyl-D-alanine + Two disacharide linked murein units, pentapeptide corsslinked tripeptide (A2pm->A2pm) (middle of chain) | periplasm | - | WP_083989348.1 | -
Murein D,D-carboxypeptidase (murein5p5p) (periplasm) | H2O + Two linked disacharide pentapeptide murein units (uncrosslinked, middle of chain) => D-Alanine + Two linked disacharide pentapeptide and tetrapeptide murein units (uncrosslinked, middle of chain) | periplasm | 3.4.16.4 | WP_067787666.1 | -
Murein D,D-carboxypeptidase (murein5p4p) (periplasm) | H2O + Two linked disacharide pentapeptide and tetrapeptide murein units (uncrosslinked, middle of chain) => D-Alanine + Two linked disacharide tetrapeptide murein units (uncrosslinked, middle of chain) | periplasm | 3.4.16.4 | WP_067787666.1 | -
Murein L,D-carboxypeptidase (murein4p4p) (periplasm) | H2O + Two linked disacharide tetrapeptide murein units (uncrosslinked, middle of chain) => D-Alanine + Two linked disacharide tetrapeptide and tripeptide murein units (uncrosslinked, middle of chain) | periplasm | 3.4.17.13 | - | -
Murein polymerizing transglycosylase 2 (three linked units) | Undecaprenyl-diphospho-N-acetylmuramoyl-(N-acetylglucosamine)-L-ala-D-glu-meso-2,6-diaminopimeloyl-D-ala-D-ala [cytosol] + Two linked disacharide pentapeptide murein units (uncrosslinked, middle of chain) [periplasm] => H+ [cytosol] + Undecaprenyl diphosphate [cytosol] + Three linked disacharide pentapeptide murein units (uncrosslinked, middle of chain) [periplasm] | several | - | WP_067789047.1 | -
Murein crosslinking transpeptidase 1A:(A2pm->D-ala) (periplasm) | Three linked disacharide pentapeptide murein units (uncrosslinked, middle of chain) => 2 D-Alanine + Three disacharide linked murein units (pentapeptide crosslinked tetrapeptide (A2pm->D-ala) tetrapeptide corsslinked tetrapeptide (A2pm->D-ala)) (middle of chain) | periplasm | - | WP_083989348.1 or WP_083989677.1 | -
Murein D,D-carboxypeptidase (murein5px4px4p) (periplasm) | H2O + Three disacharide linked murein units (pentapeptide crosslinked tetrapeptide (A2pm->D-ala) tetrapeptide corsslinked tetrapeptide (A2pm->D-ala)) (middle of chain) => D-Alanine + Three disacharide linked murein units (tetrapeptide crosslinked tetrapeptide (A2pm->D-ala) & tetrapeptide corsslinked tetrapeptide (A2pm->D-ala)) (middle of chain) | periplasm | 3.4.16.4 | WP_067787666.1 | -